Organism: Pedobacter ginsengisoli. Proteins placed by automatic annotation (unreviewed entries).

Sub-pathway: glycine from L-serine
Step 1 of 1: glycine hydroxymethyltransferase (EC 2.1.2.1). Genes: glyA (CPT03_16390, A0A2D1U8K9)
  (6R)-5,10-methylene-5,6,7,8-tetrahydrofolate + glycine + H2O = (6S)-5,6,7,8-tetrahydrofolate + L-serine [RHEA:15481]

Pathway: glycine biosynthesis (amino-acid biosynthesis) in Pedobacter ginsengisoli.
